A KEGG organism pathway
Organism: Desulfurococcus amylolyticus 1221n (Prokaryotes > Archaea > Thermoproteota > Desulfurococcus)
Derived from the reference map by orthology, which does not show that the pathway is active here.

Reactions
2-Oxoadipate <=> L-2-Aminoadipate. L-2-Aminoadipate + 2-Oxoglutarate <=> 2-Oxoadipate + L-Glutamate (R01939, EC 2.6.1.39). Catalysed by 2-aminoadipate transaminase: DKAM_0386, DKAM_0669.
L-Aspartate 4-semialdehyde => (2S,4S)-4-Hydroxy-2,3,4,5-tetrahydrodipicolinate. L-Aspartate 4-semialdehyde + Pyruvate <=> (2S,4S)-4-Hydroxy-2,3,4,5-tetrahydrodipicolinate + H2O (R10147, EC 4.3.3.7). Catalysed by 4-hydroxy-tetrahydrodipicolinate synthase: DKAM_1098.
N-Succinyl-LL-2,6-diaminoheptanedioate => LL-2,6-Diaminoheptanedioate. N-Succinyl-LL-2,6-diaminoheptanedioate + H2O <=> Succinate + LL-2,6-Diaminoheptanedioate (R02734, EC 3.5.1.18). Catalysed by succinyl-diaminopimelate desuccinylase: DKAM_0629, DKAM_0957.

This pathway is Lysine biosynthesis - Desulfurococcus amylolyticus 1221n.
KEGG pathway dka00300
Class: Metabolism > Amino acid metabolism
